EMBL GEMs Legionella norrlandica LEGN: TCA cycle
Organism: Legionella norrlandica LEGN
3 reactions and 3 genes.
The model file names no subsystems; reactions are grouped by the subsystem or pathway that their identifiers have in BiGG, VMH, KEGG or MetaCyc, so a group may be only a fragment of its pathway.

1. Pyruvate carboxylase, EC 6.4.1.1
   ATP + Bicarbonate + Pyruvate => ADP + H+ + Oxaloacetate + Phosphate  (cytosol)
   Genes: WP_035890752.1

2. Pyruvate dehydrogenase (dihydrolipoamide dehydrogenase) reversible, EC 1.8.1.4
   NAD+ + Dihydrolipoamide => H+ + NADH + Lipoamide  (cytosol)
   Genes: WP_081964924.1

3. Oxoglutarate dehydrogenase (lipoamide), EC 1.2.4.2
   2-Oxoglutarate + H+ + Lipoamide <=> CO2 + S Succinyldihydrolipoamide  (cytosol)
   Genes: WP_035891234.1